Erythritol degradation in Gemmobacter aquatilis

Class: Carbohydrate metabolism. Proteins placed by automatic annotation (unreviewed entries).

Member: L-erythrulose-1-phosphate isomerase (EC 5.3.1.33). Genes: tpiA (SAMN04488103_102350, A0A1H8C381)
  L-erythrulose 1-phosphate = D-erythrulose 4-phosphate [RHEA:49588]
